CoA synthesis in Alistipes onderdonkii ERR1204041
Subsystem of AGORA2 Alistipes onderdonkii ERR1204041, a genome-scale metabolic model of Alistipes onderdonkii ERR1204041, version 2.01. It holds 10 reactions and 7 genes.

1. acyl-carrier protein synthase, EC 2.7.8.7
   apoprotein + CoA => acyl carrier protein + H+ + adenosine 3,5-bismonophosphate(4-)  (cytosol)
   MetaNetX MNXR81542

2. 3-methyl-2-oxobutanoate hydroxymethyltransferase, EC 2.1.2.11
   3-methyl-2-oxobutanoate + H2O + 5,10-Methylenetetrahydrofolate => 2-Dehydropantoate + 5,6,7,8-Tetrahydrofolate  (cytosol)
   Genes: ERR1204041.contigs.RAST.CDS.2194
   MetaNetX MNXR3626

3. 2 dehydropantoate 2 reductase, EC 1.1.1.169
   2-Dehydropantoate + H+ + NADPH <=> NADP+ + (R)-Pantoate  (cytosol)
   Genes: ERR1204041.contigs.RAST.CDS.604
   MetaNetX MNXR1788

4. pantothenate synthase, EC 6.3.2.1
   beta-alanine + ATP + (R)-Pantoate => AMP + H+ + (R)-Pantothenate + Diphosphate  (cytosol)
   Genes: ERR1204041.contigs.RAST.CDS.3029
   MetaNetX MNXR4088

5. Pantothenate Kinase, EC 2.7.1.33
   ATP + (R)-Pantothenate => D-4-Phosphopantothenate + ADP + H+  (cytosol)
   Genes: ERR1204041.contigs.RAST.CDS.2967
   Rhea 16376; KEGG R03018; MetaNetX MNXR103050

6. Phosphopantothenate-Cysteine Ligase, EC 6.3.2.-, 6.3.2.5
   D-4-Phosphopantothenate + ATP + L-cysteine => N-((R)-4-Phosphopantothenoyl)-L-cysteine + AMP + H+ + Diphosphate  (cytosol)
   Genes: ERR1204041.contigs.RAST.CDS.1816
   Rhea 25159; KEGG R04230; MetaNetX MNXR103120

7. Phosphopantothenoylcysteine Decarboxylase, EC 4.1.1.36
   N-((R)-4-Phosphopantothenoyl)-L-cysteine + H+ => CO2 + Pantetheine 4-phosphate  (cytosol)
   Genes: ERR1204041.contigs.RAST.CDS.1816 and ERR1204041.contigs.RAST.CDS.1816
   Rhea 16796; KEGG R03269; MetaNetX MNXR103098

8. Phosphopantetheine Adenylyltransferase (Ec 2.7.7.3)
   ATP + H+ + Pantetheine 4-phosphate => Dephospho-CoA + Diphosphate  (cytosol)
   Genes: ERR1204041.contigs.RAST.CDS.1989
   MetaNetX MNXR4514

9. Dephospho Coenzyme A Kinase, EC 2.7.1.24
   ATP + Dephospho-CoA => ADP + CoA + H+  (cytosol)
   Genes: ERR1204041.contigs.RAST.CDS.800
   Rhea 18248; KEGG R00130; MetaNetX MNXR97762

10. (R)-4-Phosphopantothenate:L-Cysteine Ligase Ec:6.3.2.5
   D-4-Phosphopantothenate + CTP + L-cysteine => N-((R)-4-Phosphopantothenoyl)-L-cysteine + CMP + H+ + Diphosphate  (cytosol)
   Genes: ERR1204041.contigs.RAST.CDS.1816
   MetaNetX MNXR4400

Genes: ERR1204041.contigs.RAST.CDS.800, ERR1204041.contigs.RAST.CDS.604, ERR1204041.contigs.RAST.CDS.2194, ERR1204041.contigs.RAST.CDS.3029, ERR1204041.contigs.RAST.CDS.2967, ERR1204041.contigs.RAST.CDS.1816, ERR1204041.contigs.RAST.CDS.1989